Glycerol degradation via glycerol kinase pathway in Bifiguratus adelaidae

Class: Polyol metabolism. Proteins placed by automatic annotation (unreviewed entries).

Other members. Genes: BZG36_01623 (A0A261Y4U4)
